Carotenoid biosynthesis

Organism: Setaria italica
Source: Plant Reactome R-SIT-1119449; GO: carotenoid biosynthetic process (GO:0016117)

Inferred computationally, by protein orthology, from the curated rice pathway; names of forms and residue numbers follow that pathway's proteins.

Parent pathway: Secondary metabolism

Steps, following the curated links (steps without a link are placed after those that make their inputs):

(1) zeaxanthin+NAD(P)H+H++O2->antheraxanthin+NAD(P)++H2O
Equation: zeaxanthin + NAD(P)H + O2 + H+ -> antheraxanthin + NAD(P)+ + H2O
Compartment: plastid stroma
Where:
  NAD(P)H = any of NADH, NADPH
  NAD(P)+ = any of NAD+, NADP+
Followed by: step 2

(2) antheraxanthin+NAD(P)H+H++O2->violaxanthin+NAD(P)++H2O
Equation: antheraxanthin + NAD(P)H + O2 + H+ -> violaxanthin + NAD(P)+ + H2O
Compartment: plastid stroma
Catalysed by: Homologues of zeaxanthin epoxidase (LOC_OS04G37619.1), zeaxanthin epoxidase activity (EC 1.14.15.21)
Where:
  violaxanthin = all-trans-violaxanthin
  Homologues of zeaxanthin epoxidase (LOC_OS04G37619.1) = any of LOC101780465, LOC101781949
Followed by: step 3

(3) violaxanthin+L-ascorbate->antheraxanthin+L-dehydro-ascorbate+H2O
Equation: violaxanthin + L-ascorbate -> antheraxanthin + L-dehydro-ascorbate + H2O
Compartment: plastid stroma
Catalysed by: Violaxanthin de-epoxidase [cytosol], violaxanthin de-epoxidase activity (EC 1.23.5.1)
Where:
  Violaxanthin de-epoxidase = any of LOC101760170, LOC101754003
Followed by: step 2

(4) Geranylgeranyl-diphosphate geranylgeranyltransferase
Equation: 2 geranylgeranyl diphosphate -> prephytoene diphosphate + PPi
Compartment: plastid stroma
Catalysed by: LOC101786849, 15-cis-phytoene synthase activity
Where:
  geranylgeranyl diphosphate = 2-trans,6-trans,10-trans-geranylgeranyl diphosphate
  prephytoene diphosphate = (1R,2R,3R)-prephytoene diphosphate
Followed by: step 5

(5) prephytoene diphosphate->phytoene+diphosphate
Equation: prephytoene diphosphate -> phytoene + PPi
Compartment: plastid stroma
Catalysed by: LOC101786849, 15-cis-phytoene synthase activity
Where:
  phytoene = all-trans-phytoene

(6) Carotene 7,8-desaturase
Equation: O2 + hydrogen donor + neurosporene -> hydrogen acceptor + trans-lycopene + H2O
Compartment: plastid stroma
Catalysed by: LOC101786776, 9,9'-di-cis-zeta-carotene desaturase activity (EC 1.3.5.6)
Where:
  trans-lycopene = lycopene

(7) zeinoxanthin+NADPH+O2->lutein+NADP++H2O
Equation: zeinoxanthin + O2 + NADPH -> lutein + H2O + NADP+
Compartment: plastid stroma
Catalysed by: LOC101758095

Members (7): LOC101754003, LOC101758095, LOC101760170, LOC101780465, LOC101781949, LOC101786776, LOC101786849